# ABC transporters - Yimella sp. cx-51
KEGG pathway yim02010
Organism: Yimella sp. cx-51 (Prokaryotes > Bacteria > Actinomycetota > Yimella)
Genes are placed on KEGG's reference pathway by orthology. The organism may not use every step.
Class: Environmental Information Processing > Membrane transport

[Interactions and regulation (reference wiring, genes placed by orthology)]
Orthophosphate is linked to the complex of J5M86_12565 [pstB] + pstA + pstC + pstS (relation type not given).
Lipo-oligosaccharide is linked to the complex of J5M86_05070 [nodI] + J5M86_05075 [nodJ]/J5M86_05080 [nodJ] (relation type not given).
Hemine is linked to the complex of J5M86_13350 [hrtA] + J5M86_13355 [hrtB] (relation type not given).
Spermidine/Putrescine is linked to the complex of J5M86_05285 [potA] + J5M86_05290 [potB] + J5M86_05295 [potC] + J5M86_05280 [potD] (relation type not given).
Thiamine is linked to the complex of J5M86_13180 [thiQ] + J5M86_13185 [thiP] + J5M86_13190 [thiB] (relation type not given).
Molybdate is linked to the complex of J5M86_11690 [modC] + modB + modA (relation type not given).
L-Cystine is linked to the complex of J5M86_01700 [tcyC] + J5M86_01695 [tcyA] (relation type not given).
L-Glutamate is linked to the complex of J5M86_01595 [gluA] + J5M86_01610 [gluD] + J5M86_01605 [gluC] + J5M86_01600 [gluB]/J5M86_03525 [gluB] (relation type not given).
Maltose/Maltodextrin is linked to ugpC (relation type not given).
Betaine/Choline/L-Proline is linked to the complex of J5M86_01040 [opuA] + J5M86_01045 [opuBD]/J5M86_01050 [opuBD] + J5M86_01055 [opuC] (relation type not given).
Galactose oligosaccharide/Cyclomaltodextrin/Maltodextrin is linked to the complex of ugpC + J5M86_12350 [ganQ] + J5M86_12355 [ganP] + J5M86_12360 [cycB] (relation type not given).
L-Valine/L-Leucine/L-Isoleucine is linked to the complex of J5M86_06815 [livF] + J5M86_06810 [livG] + J5M86_06805 [livM] + J5M86_06800 [livH] + J5M86_06795 [livK] (relation type not given).
Melibiose/Raffinose/Isomaltotriose is linked to ugpC (relation type not given).
Mannitol/D-Sorbitol is linked to ugpC (relation type not given).
D-Methionine is linked to the complex of J5M86_14795 [metN] + J5M86_14790 [metI] + J5M86_14800 [metQ] (relation type not given).
Sucrose/Maltose/alpha,alpha-Trehalose is linked to ugpC (relation type not given).
alpha,alpha-Trehalose/Maltose is linked to the complex of J5M86_11470 [thuG] + J5M86_11475 [thuF] + J5M86_11480 [thuE] (relation type not given).
Cellobiose is linked to ugpC (relation type not given).
alpha-1,5-L-Arabinobiose/alpha-1,5-L-Arabinotriose/alpha-1,5-L-Arabinotetraose is linked to ugpC (relation type not given).
Chitobiose is linked to ugpC (relation type not given).
Coelichelin/Fe-enterobactin is linked to the complex of J5M86_01235 [fagD] + J5M86_01230 [fepD] + J5M86_01220 [fepC] + J5M86_01225 [fepG] (relation type not given).
D-Glucose/D-Mannose is linked to ugpC (relation type not given).
Adenosine/Inosine/Uridine is linked to the complex of J5M86_03865 [bmpA] + J5M86_03880 [nupC] + J5M86_03870 [nupA] + J5M86_03875 [nupB] (relation type not given).
Zinc cation is linked to the complex of J5M86_05855 [znuC] + J5M86_05850 [znuB] + J5M86_05860 [znuA] (relation type not given).
Cobalt ion is linked to the complex of cbiQ + J5M86_11460 [cbiM] + J5M86_11445 [cbiO] + J5M86_00295 [cbiN]/J5M86_11455 [cbiN] (relation type not given).
Nickel is linked to the complex of cbiQ + J5M86_11460 [cbiM] + J5M86_11445 [cbiO] (relation type not given).
Biotin is linked to J5M86_04085 [ecfT]/J5M86_09775 [ecfT] (relation type not given).

[Genes]
modA (J5M86_11700): molybdate ABC transporter substrate-binding protein [K02020]
modB (J5M86_11695): molybdate ABC transporter permease subunit [K02018]
J5M86_11690: ATP-binding cassette domain-containing protein [K02017; EC 7.3.2.5]
J5M86_13190: thiamine ABC transporter substrate-binding protein [K02064]
J5M86_13185: iron ABC transporter permease [K02063]
J5M86_13180: ATP-binding cassette domain-containing protein [K02062; EC 7.6.2.15]
J5M86_05280: spermidine/putrescine ABC transporter substrate-binding protein [K11069]
J5M86_05295: ABC transporter permease [K11070]
J5M86_05290: ABC transporter permease [K11071]
J5M86_05285: ABC transporter ATP-binding protein [K11072; EC 7.6.2.11]
J5M86_01055: ABC transporter substrate-binding protein [K05845]
J5M86_01045: ABC transporter permease [K05846]
J5M86_01050: ABC transporter permease [K05846]
J5M86_01040: ABC transporter ATP-binding protein [K05847; EC 7.6.2.9]
ugpC (J5M86_12365): sn-glycerol-3-phosphate ABC transporter ATP-binding protein UgpC [K10112; EC 7.5.2.-]
ugpC (J5M86_11465): sn-glycerol-3-phosphate ABC transporter ATP-binding protein UgpC [K10112; EC 7.5.2.-]
J5M86_12360: maltose ABC transporter substrate-binding protein [K15770]
J5M86_12355: ABC transporter permease subunit [K15771]
J5M86_12350: sugar ABC transporter permease [K15772]
J5M86_11480: extracellular solute-binding protein [K10236]
J5M86_11475: sugar ABC transporter permease [K10237]
J5M86_11470: carbohydrate ABC transporter permease [K10238]
J5M86_01470: sugar-binding protein [K10546]
J5M86_01460: sugar ABC transporter permease [K10547]
J5M86_01465: ATP-binding cassette domain-containing protein [K10548; EC 7.5.2.-]
J5M86_03865: BMP family ABC transporter substrate-binding protein [K07335]
J5M86_03875: ABC transporter permease [K23535]
J5M86_03880: ABC transporter permease [K23536]
J5M86_03870: ABC transporter ATP-binding protein [K23537]
J5M86_00480: D-ribose pyranase [K06726; EC 5.4.99.62]
pstS (J5M86_12550): phosphate ABC transporter substrate-binding protein PstS [K02040]
pstC (J5M86_12555): phosphate ABC transporter permease subunit PstC [K02037]
pstA (J5M86_12560): phosphate ABC transporter permease PstA [K02038]
J5M86_12565: phosphate ABC transporter ATP-binding protein [K02036; EC 7.3.2.1]
J5M86_01600: glutamate ABC transporter substrate-binding protein [K10005]
J5M86_03525: glutamate ABC transporter substrate-binding protein [K10005]
J5M86_01605: amino acid ABC transporter permease [K10006]
J5M86_01610: amino acid ABC transporter permease [K10007]
J5M86_01595: amino acid ABC transporter ATP-binding protein [K10008; EC 7.4.2.1]
J5M86_01695: ABC transporter substrate-binding protein/permease [K02424]
J5M86_01700: amino acid ABC transporter ATP-binding protein [K10010; EC 7.4.2.1]
J5M86_06795: branched-chain amino acid ABC transporter substrate-binding protein [K01999]
J5M86_06800: branched-chain amino acid ABC transporter permease [K01997]
J5M86_06805: branched-chain amino acid ABC transporter permease [K01998]
J5M86_06810: ABC transporter ATP-binding protein [K01995]
J5M86_06815: ABC transporter ATP-binding protein [K01996]
J5M86_14800: methionine ABC transporter substrate-binding protein [K02073]
J5M86_14790: ABC transporter permease [K02072]
J5M86_14795: ATP-binding cassette domain-containing protein [K02071]
J5M86_01235: iron-siderophore ABC transporter substrate-binding protein [K25286]
J5M86_01230: iron ABC transporter permease [K23186]
J5M86_01225: iron ABC transporter permease [K23187]
J5M86_01220: ABC transporter ATP-binding protein [K23188; EC 7.2.2.17, 7.2.2.-]
J5M86_05860: zinc ABC transporter substrate-binding protein [K09815]
J5M86_05850: metal ABC transporter permease [K09816]
J5M86_05855: metal ABC transporter ATP-binding protein [K09817; EC 7.2.2.20]
J5M86_00295: hypothetical protein [K02009]
J5M86_11455: PDGLE domain-containing protein [K02009]
J5M86_11460: energy-coupling factor ABC transporter permease [K02007]
cbiQ (J5M86_11450): cobalt ECF transporter T component CbiQ [K02008]
J5M86_11445: ABC transporter ATP-binding protein [K02006]
J5M86_04085: energy-coupling factor transporter transmembrane protein EcfT [K16785]
J5M86_09775: energy-coupling factor transporter transmembrane protein EcfT [K16785]
J5M86_05075: ABC transporter permease [K09694]
J5M86_05080: ABC transporter permease [K09694]
J5M86_05070: ATP-binding cassette domain-containing protein [K09695]
J5M86_13355: ABC transporter permease [K09813]
J5M86_13350: ABC transporter ATP-binding protein [K09814; EC 7.6.2.-]
ftsX (J5M86_10795): permease-like cell division protein FtsX [K09811]
ftsE (J5M86_10800): cell division ATP-binding protein FtsE [K09812]
J5M86_01060: ABC transporter ATP-binding protein [K18887]
J5M86_01355: ABC transporter ATP-binding protein [K18887]
J5M86_01065: ABC transporter ATP-binding protein [K18888]
J5M86_01360: ABC transporter ATP-binding protein [K18888]
cydC (J5M86_14580): thiol reductant ABC exporter subunit CydC [K16012]
cydD (J5M86_14585): thiol reductant ABC exporter subunit CydD [K16013]
J5M86_11985: ABC transporter ATP-binding protein [K16014]
J5M86_13475: ABC-F family ATP-binding cassette domain-containing protein [K18230]
